Pathway: Fatty acid biosynthesis - Wolbachia endosymbiont of Aedes albopictus
KEGG pathway weq00061
Organism: Wolbachia endosymbiont of Aedes albopictus (Prokaryotes > Bacteria > Alphaproteobacteria > Wolbachia)
Genes are placed on KEGG's reference pathway by orthology. The organism may not use every step.
Class: Metabolism > Lipid metabolism

Fatty acid biosynthesis, elongation (module M00083, complete in this genome):
1) Acetyl-[acyl-carrier protein] + Malonyl-[acyl-carrier protein] => Acetoacetyl-[acp]. Acetyl-[acyl-carrier protein] + Malonyl-[acyl-carrier protein] <=> Acetoacetyl-[acp] + CO2 + Acyl-carrier protein (R04355, EC 2.3.1.179). Catalysed by 3-oxoacyl-[acyl-carrier-protein] synthase II: fabF (NHG98_00740).
2) Acetoacetyl-[acp] <=> (3R)-3-Hydroxybutanoyl-[acyl-carrier protein]. (3R)-3-Hydroxybutanoyl-[acyl-carrier protein] + NADP+ <=> Acetoacetyl-[acp] + NADPH + H+ (R04533, EC 1.1.1.100). Catalysed by 3-oxoacyl-[acyl-carrier protein] reductase: fabG (NHG98_05240).
3) (3R)-3-Hydroxybutanoyl-[acyl-carrier protein] <=> But-2-enoyl-[acyl-carrier protein]. (3R)-3-Hydroxybutanoyl-[acyl-carrier protein] <=> But-2-enoyl-[acyl-carrier protein] + H2O (R04428, EC 4.2.1.59). Catalysed by 3-hydroxyacyl-[acyl-carrier-protein] dehydratase: fabZ (NHG98_00525).
4) But-2-enoyl-[acyl-carrier protein] <=> Butyryl-[acp]. Butyryl-[acp] + NAD+ <=> But-2-enoyl-[acyl-carrier protein] + NADH + H+ (R04429, EC 1.3.1.9). Catalysed by enoyl-[acyl-carrier protein] reductase I: NHG98_02590; enoyl-[acyl-carrier protein] reductase II: NHG98_00375. Alternatively: Butyryl-[acp] + NADP+ <=> But-2-enoyl-[acyl-carrier protein] + NADPH + H+ (R04430, EC 1.3.1.10). Catalysed by enoyl-[acyl-carrier protein] reductase I: NHG98_02590.
5) Butyryl-[acp] + Malonyl-[acyl-carrier protein] => 3-Oxohexanoyl-[acp]. Butyryl-[acp] + Malonyl-[acyl-carrier protein] <=> 3-Oxohexanoyl-[acp] + CO2 + Acyl-carrier protein (R04952, EC 2.3.1.179). Catalysed by 3-oxoacyl-[acyl-carrier-protein] synthase II: fabF.
6) 3-Oxohexanoyl-[acp] <=> (3R)-3-Hydroxyhexanoyl-[acyl-carrier protein]. (3R)-3-Hydroxyhexanoyl-[acyl-carrier protein] + NADP+ <=> 3-Oxohexanoyl-[acp] + NADPH + H+ (R04953, EC 1.1.1.100). Catalysed by 3-oxoacyl-[acyl-carrier protein] reductase: fabG.
7) (3R)-3-Hydroxyhexanoyl-[acyl-carrier protein] <=> trans-Hex-2-enoyl-[acp]. (3R)-3-Hydroxyhexanoyl-[acyl-carrier protein] <=> trans-Hex-2-enoyl-[acp] + H2O (R04954, EC 4.2.1.59). Catalysed by 3-hydroxyacyl-[acyl-carrier-protein] dehydratase: fabZ.
8) trans-Hex-2-enoyl-[acp] <=> Hexanoyl-[acp]. Hexanoyl-[acp] + NAD+ <=> trans-Hex-2-enoyl-[acp] + NADH + H+ (R04955, EC 1.3.1.9). Catalysed by enoyl-[acyl-carrier protein] reductase I: NHG98_02590; enoyl-[acyl-carrier protein] reductase II: NHG98_00375. Alternatively: Hexanoyl-[acp] + NADP+ <=> trans-Hex-2-enoyl-[acp] + NADPH + H+ (R04956, EC 1.3.1.10). Catalysed by enoyl-[acyl-carrier protein] reductase I: NHG98_02590.
9) Hexanoyl-[acp] + Malonyl-[acyl-carrier protein] => 3-Oxooctanoyl-[acp]. Hexanoyl-[acp] + Malonyl-[acyl-carrier protein] <=> 3-Oxooctanoyl-[acp] + CO2 + Acyl-carrier protein (R04957, EC 2.3.1.179). Catalysed by 3-oxoacyl-[acyl-carrier-protein] synthase II: fabF.
10) 3-Oxooctanoyl-[acp] <=> (3R)-3-Hydroxyoctanoyl-[acyl-carrier protein]. (3R)-3-Hydroxyoctanoyl-[acyl-carrier protein] + NADP+ <=> 3-Oxooctanoyl-[acp] + NADPH + H+ (R04536, EC 1.1.1.100). Catalysed by 3-oxoacyl-[acyl-carrier protein] reductase: fabG.
11) (3R)-3-Hydroxyoctanoyl-[acyl-carrier protein] <=> trans-Oct-2-enoyl-[acp]. (3R)-3-Hydroxyoctanoyl-[acyl-carrier protein] <=> trans-Oct-2-enoyl-[acp] + H2O (R04537, EC 4.2.1.59). Catalysed by 3-hydroxyacyl-[acyl-carrier-protein] dehydratase: fabZ.
12) trans-Oct-2-enoyl-[acp] <=> Octanoyl-[acp]. Octanoyl-[acp] + NAD+ <=> trans-Oct-2-enoyl-[acp] + NADH + H+ (R04958, EC 1.3.1.9). Catalysed by enoyl-[acyl-carrier protein] reductase I: NHG98_02590; enoyl-[acyl-carrier protein] reductase II: NHG98_00375. Alternatively: Octanoyl-[acp] + NADP+ <=> trans-Oct-2-enoyl-[acp] + NADPH + H+ (R04959, EC 1.3.1.10). Catalysed by enoyl-[acyl-carrier protein] reductase I: NHG98_02590.
13) Octanoyl-[acp] + Malonyl-[acyl-carrier protein] => 3-Oxodecanoyl-[acp]. Octanoyl-[acp] + Malonyl-[acyl-carrier protein] <=> 3-Oxodecanoyl-[acp] + CO2 + Acyl-carrier protein (R04960, EC 2.3.1.179). Catalysed by 3-oxoacyl-[acyl-carrier-protein] synthase II: fabF.
14) 3-Oxodecanoyl-[acp] <=> (3R)-3-Hydroxydecanoyl-[acyl-carrier protein]. (3R)-3-Hydroxydecanoyl-[acyl-carrier protein] + NADP+ <=> 3-Oxodecanoyl-[acp] + NADPH (R04534, EC 1.1.1.100). Catalysed by 3-oxoacyl-[acyl-carrier protein] reductase: fabG.
15) (3R)-3-Hydroxydecanoyl-[acyl-carrier protein] <=> trans-Dec-2-enoyl-[acp]. (3R)-3-Hydroxydecanoyl-[acyl-carrier protein] <=> trans-Dec-2-enoyl-[acp] + H2O (R04535, EC 4.2.1.59). Catalysed by 3-hydroxyacyl-[acyl-carrier-protein] dehydratase: fabZ.
16) trans-Dec-2-enoyl-[acp] <=> Decanoyl-[acp]. Decanoyl-[acp] + NAD+ <=> trans-Dec-2-enoyl-[acp] + NADH + H+ (R04961, EC 1.3.1.9). Catalysed by enoyl-[acyl-carrier protein] reductase I: NHG98_02590; enoyl-[acyl-carrier protein] reductase II: NHG98_00375. Alternatively: Decanoyl-[acp] + NADP+ <=> trans-Dec-2-enoyl-[acp] + NADPH + H+ (R04962, EC 1.3.1.10). Catalysed by enoyl-[acyl-carrier protein] reductase I: NHG98_02590.
17) Decanoyl-[acp] + Malonyl-[acyl-carrier protein] => 3-Oxododecanoyl-[acp]. Decanoyl-[acp] + Malonyl-[acyl-carrier protein] <=> 3-Oxododecanoyl-[acp] + CO2 + Acyl-carrier protein (R04963, EC 2.3.1.179). Catalysed by 3-oxoacyl-[acyl-carrier-protein] synthase II: fabF.
18) 3-Oxododecanoyl-[acp] <=> (3R)-3-Hydroxydodecanoyl-[acyl-carrier protein]. (3R)-3-Hydroxydodecanoyl-[acyl-carrier protein] + NADP+ <=> 3-Oxododecanoyl-[acp] + NADPH + H+ (R04964, EC 1.1.1.100). Catalysed by 3-oxoacyl-[acyl-carrier protein] reductase: fabG.
19) (3R)-3-Hydroxydodecanoyl-[acyl-carrier protein] <=> trans-Dodec-2-enoyl-[acp]. (3R)-3-Hydroxydodecanoyl-[acyl-carrier protein] <=> trans-Dodec-2-enoyl-[acp] + H2O (R04965, EC 4.2.1.59). Catalysed by 3-hydroxyacyl-[acyl-carrier-protein] dehydratase: fabZ.
20) trans-Dodec-2-enoyl-[acp] <=> Dodecanoyl-[acyl-carrier protein]. Dodecanoyl-[acyl-carrier protein] + NAD+ <=> trans-Dodec-2-enoyl-[acp] + NADH + H+ (R04724, EC 1.3.1.9). Catalysed by enoyl-[acyl-carrier protein] reductase I: NHG98_02590; enoyl-[acyl-carrier protein] reductase II: NHG98_00375. Alternatively: Dodecanoyl-[acyl-carrier protein] + NADP+ <=> trans-Dodec-2-enoyl-[acp] + NADPH + H+ (R04725, EC 1.3.1.10). Catalysed by enoyl-[acyl-carrier protein] reductase I: NHG98_02590.
21) Dodecanoyl-[acyl-carrier protein] + Malonyl-[acyl-carrier protein] => 3-Oxotetradecanoyl-[acp]. Dodecanoyl-[acyl-carrier protein] + Malonyl-[acyl-carrier protein] <=> 3-Oxotetradecanoyl-[acp] + CO2 + Acyl-carrier protein (R04726, EC 2.3.1.179). Catalysed by 3-oxoacyl-[acyl-carrier-protein] synthase II: fabF.
22) 3-Oxotetradecanoyl-[acp] <=> (3R)-3-Hydroxytetradecanoyl-[acyl-carrier protein]. (3R)-3-Hydroxytetradecanoyl-[acyl-carrier protein] + NADP+ <=> 3-Oxotetradecanoyl-[acp] + NADPH + H+ (R04566, EC 1.1.1.100). Catalysed by 3-oxoacyl-[acyl-carrier protein] reductase: fabG.
23) (3R)-3-Hydroxytetradecanoyl-[acyl-carrier protein] <=> trans-Tetradec-2-enoyl-[acp]. (3R)-3-Hydroxytetradecanoyl-[acyl-carrier protein] <=> trans-Tetradec-2-enoyl-[acp] + H2O (R04568, EC 4.2.1.59). Catalysed by 3-hydroxyacyl-[acyl-carrier-protein] dehydratase: fabZ.
24) trans-Tetradec-2-enoyl-[acp] <=> Tetradecanoyl-[acp]. Tetradecanoyl-[acp] + NAD+ <=> trans-Tetradec-2-enoyl-[acp] + NADH + H+ (R04966, EC 1.3.1.9). Catalysed by enoyl-[acyl-carrier protein] reductase I: NHG98_02590; enoyl-[acyl-carrier protein] reductase II: NHG98_00375. Alternatively: Tetradecanoyl-[acp] + NADP+ <=> trans-Tetradec-2-enoyl-[acp] + NADPH + H+ (R04967, EC 1.3.1.10). Catalysed by enoyl-[acyl-carrier protein] reductase I: NHG98_02590.
25) Tetradecanoyl-[acp] + Malonyl-[acyl-carrier protein] => 3-Oxohexadecanoyl-[acp]. Tetradecanoyl-[acp] + Malonyl-[acyl-carrier protein] <=> 3-Oxohexadecanoyl-[acp] + CO2 + Acyl-carrier protein (R04968, EC 2.3.1.179). Catalysed by 3-oxoacyl-[acyl-carrier-protein] synthase II: fabF.
26) 3-Oxohexadecanoyl-[acp] <=> (3R)-3-Hydroxypalmitoyl-[acyl-carrier protein]. (3R)-3-Hydroxypalmitoyl-[acyl-carrier protein] + NADP+ <=> 3-Oxohexadecanoyl-[acp] + NADPH + H+ (R04543, EC 1.1.1.100). Catalysed by 3-oxoacyl-[acyl-carrier protein] reductase: fabG.
27) (3R)-3-Hydroxypalmitoyl-[acyl-carrier protein] <=> trans-Hexadec-2-enoyl-[acp]. (3R)-3-Hydroxypalmitoyl-[acyl-carrier protein] <=> trans-Hexadec-2-enoyl-[acp] + H2O (R04544, EC 4.2.1.59). Catalysed by 3-hydroxyacyl-[acyl-carrier-protein] dehydratase: fabZ.
28) trans-Hexadec-2-enoyl-[acp] <=> Hexadecanoyl-[acp]. Hexadecanoyl-[acp] + NAD+ <=> trans-Hexadec-2-enoyl-[acp] + NADH + H+ (R04969, EC 1.3.1.9). Catalysed by enoyl-[acyl-carrier protein] reductase I: NHG98_02590; enoyl-[acyl-carrier protein] reductase II: NHG98_00375. Alternatively: Hexadecanoyl-[acp] + NADP+ <=> trans-Hexadec-2-enoyl-[acp] + NADPH + H+ (R04970, EC 1.3.1.10). Catalysed by enoyl-[acyl-carrier protein] reductase I: NHG98_02590.

Fatty acid biosynthesis, initiation (module M00082, partly present):
1) Acetyl-CoA <=> Malonyl-CoA. Reaction R00742. No gene is listed for this step.
2) Malonyl-CoA => Malonyl-[acyl-carrier protein]. Malonyl-CoA + Acyl-carrier protein <=> CoA + Malonyl-[acyl-carrier protein] (R01626, EC 2.3.1.39). Catalysed by [acyl-carrier-protein] S-malonyltransferase: fabD (NHG98_03815).
3) From the substrate of step 1: Acetyl-CoA => Acetyl-[acyl-carrier protein]. Reaction R01624. No gene is listed for this step.
4) Acetyl-[acyl-carrier protein] + Malonyl-[acyl-carrier protein] => Acetoacetyl-[acp]. Reaction R04355 (fabF), as in step 1 of module M00083.
- Alternative to steps 3-4: Acetyl-CoA + Malonyl-[acyl-carrier protein] => Acetoacetyl-[acp]. Acetyl-CoA + Malonyl-[acyl-carrier protein] <=> Acetoacetyl-[acp] + CoA + CO2 (R10707, EC 2.3.1.180). Catalysed by 3-oxoacyl-[acyl-carrier-protein] synthase III: NHG98_02845.

Further reactions:
- Acyl-[acyl-carrier protein] + Malonyl-[acyl-carrier protein] => 3-Oxoacyl-[acyl-carrier protein]. Acyl-[acyl-carrier protein] + Malonyl-[acyl-carrier protein] <=> 3-Oxoacyl-[acyl-carrier protein] + CO2 + Acyl-carrier protein (R02768, EC 2.3.1.179). Catalysed by 3-oxoacyl-[acyl-carrier-protein] synthase II: fabF.
- 3-Oxoacyl-[acyl-carrier protein] <=> (3R)-3-Hydroxyacyl-[acyl-carrier protein]. (3R)-3-Hydroxyacyl-[acyl-carrier protein] + NADP+ <=> 3-Oxoacyl-[acyl-carrier protein] + NADPH + H+ (R02767, EC 1.1.1.100). Catalysed by 3-oxoacyl-[acyl-carrier protein] reductase: fabG.
- (3R)-3-Hydroxyacyl-[acyl-carrier protein] <=> trans-2,3-Dehydroacyl-[acyl-carrier protein]. (3R)-3-Hydroxyacyl-[acyl-carrier protein] <=> trans-2,3-Dehydroacyl-[acyl-carrier protein] + H2O (R10208, EC 4.2.1.59). Catalysed by 3-hydroxyacyl-[acyl-carrier-protein] dehydratase: fabZ.
- trans-2,3-Dehydroacyl-[acyl-carrier protein] <=> Acyl-[acyl-carrier protein]. Acyl-[acyl-carrier protein] + NAD+ <=> trans-2,3-Dehydroacyl-[acyl-carrier protein] + NADH + H+ (R01403, EC 1.3.1.9). Catalysed by enoyl-[acyl-carrier protein] reductase I: NHG98_02590; enoyl-[acyl-carrier protein] reductase II: NHG98_00375.
- trans-2,3-Dehydroacyl-[acyl-carrier protein] <=> Acyl-[acyl-carrier protein]. Acyl-[acyl-carrier protein] + NADP+ <=> trans-2,3-Dehydroacyl-[acyl-carrier protein] + NADPH + H+ (R01404, EC 1.3.1.10). Catalysed by enoyl-[acyl-carrier protein] reductase I: NHG98_02590.
- Hexadecanoyl-[acp] + Malonyl-[acyl-carrier protein] => 3-Oxostearoyl-[acp]. Hexadecanoyl-[acp] + Malonyl-[acyl-carrier protein] <=> 3-Oxostearoyl-[acp] + Acyl-carrier protein + CO2 (R07762, EC 2.3.1.179). Catalysed by 3-oxoacyl-[acyl-carrier-protein] synthase II: fabF.
- 3-Oxostearoyl-[acp] <=> (3R)-3-Hydroxyoctadecanoyl-[acyl-carrier protein]. 3-Oxostearoyl-[acp] + NADPH + H+ <=> (3R)-3-Hydroxyoctadecanoyl-[acyl-carrier protein] + NADP+ (R07763, EC 1.1.1.100). Catalysed by 3-oxoacyl-[acyl-carrier protein] reductase: fabG.
- (3R)-3-Hydroxyoctadecanoyl-[acyl-carrier protein] <=> (2E)-Octadecenoyl-[acp]. (3R)-3-Hydroxyoctadecanoyl-[acyl-carrier protein] <=> (2E)-Octadecenoyl-[acp] + H2O (R07764, EC 2.3.1.-, 4.2.1.-). Catalysed by 3-hydroxyacyl-[acyl-carrier-protein] dehydratase: fabZ.
- (2E)-Octadecenoyl-[acp] <=> Octadecanoyl-[acyl-carrier protein]. (2E)-Octadecenoyl-[acp] + NADH + H+ <=> Octadecanoyl-[acyl-carrier protein] + NAD+ (R07765, EC 1.3.1.9). Catalysed by enoyl-[acyl-carrier protein] reductase I: NHG98_02590; enoyl-[acyl-carrier protein] reductase II: NHG98_00375.

Other genes on the map:
- acpP (NHG98_00735): acyl carrier protein [K02078]

Compounds on the reference map, across all species:
Acetyl-CoA; Malonyl-CoA; Palmitoyl-CoA; Acyl-[acyl-carrier protein]; Acyl-carrier protein; Hexadecanoic acid; Malonate; Long-chain fatty acid; 3-Oxoacyl-[acyl-carrier protein]; trans-2,3-Dehydroacyl-[acyl-carrier protein]; (9Z)-Octadecenoic acid; Oleoyl-[acyl-carrier protein]; Malonyl-[acyl-carrier protein]; (3R)-3-Hydroxyacyl-[acyl-carrier protein]; Octadecanoic acid; Decanoic acid; Dodecanoic acid; Long-chain acyl-CoA; Acetyl-[acyl-carrier protein]; Octadecanoyl-[acyl-carrier protein]; cis-Dec-3-enoyl-[acp]; But-2-enoyl-[acyl-carrier protein]; (3R)-3-Hydroxybutanoyl-[acyl-carrier protein]; (3R)-3-Hydroxydecanoyl-[acyl-carrier protein]; (3R)-3-Hydroxyoctanoyl-[acyl-carrier protein]; (3R)-3-Hydroxypalmitoyl-[acyl-carrier protein]; (3R)-3-Hydroxytetradecanoyl-[acyl-carrier protein]; Dodecanoyl-[acyl-carrier protein]; Acetoacetyl-[acp]; Butyryl-[acp]; 3-Oxohexanoyl-[acp]; (3R)-3-Hydroxyhexanoyl-[acyl-carrier protein]; trans-Hex-2-enoyl-[acp]; Hexanoyl-[acp]; 3-Oxooctanoyl-[acp]; trans-Oct-2-enoyl-[acp]; Octanoyl-[acp]; 3-Oxodecanoyl-[acp]; trans-Dec-2-enoyl-[acp]; Decanoyl-[acp]; 3-Oxododecanoyl-[acp]; (3R)-3-Hydroxydodecanoyl-[acyl-carrier protein]; trans-Dodec-2-enoyl-[acp]; 3-Oxotetradecanoyl-[acp]; trans-Tetradec-2-enoyl-[acp]; Tetradecanoyl-[acp]; 3-Oxohexadecanoyl-[acp]; trans-Hexadec-2-enoyl-[acp]; Hexadecanoyl-[acp]; Octanoic acid; Tetradecanoic acid; (9Z)-Hexadecenoic acid; 3-Oxostearoyl-[acp]; (3R)-3-Hydroxyoctadecanoyl-[acyl-carrier protein]; (2E)-Octadecenoyl-[acp]; Hexadecenoyl-[acyl-carrier protein]; Long-chain acyl-[acyl-carrier protein]; n-7 Unsaturated acyl-[acyl-carrier protein]

Modules complete in this genome:
- Fatty acid biosynthesis, elongation (M00083)

Related pathways:
- Citrate cycle (TCA cycle); Mycolic acid biosynthesis; Glycerolipid metabolism; Glycerophospholipid metabolism; Pyruvate metabolism; Lipoic acid metabolism
